CTP biosynthesis via de novo pathway in Brumimicrobium glaciale

Class: Pyrimidine metabolism. Proteins placed by automatic annotation (unreviewed entries).

Sub-pathway: UDP from UMP (UMPK route)
Step 1 of 1: UMP kinase (EC 2.7.4.22). Genes: pyrH (ERX46_13425, A0A4V1WFF8)
  UMP + ATP = UDP + ADP [RHEA:24400]

Sub-pathway: CTP from UDP
Step 2 of 2: CTP synthase (glutamine hydrolyzing) (EC 6.3.4.2). Genes: pyrG (ERX46_04375, A0A4Q4KMN8)
  UTP + L-glutamine + ATP + H2O = CTP + L-glutamate + ADP + phosphate + 2 H(+) [RHEA:26426]
  L-glutamine + H2O = L-glutamate + NH4(+) [RHEA:15889]
  UTP + NH4(+) + ATP = CTP + ADP + phosphate + 2 H(+) [RHEA:16597]
